Organism: Chondrus crispus
Source: MapMan bin assignment (Mercator4 X4, Ensembl Plants 39)

Genes assigned to this bin (1):
- CHC_T00001503001 (hypothetical protein)

MapMan bin: Protein biosynthesis > cytosolic ribosome > small subunit (SSU) > SSU processome > SWA1 assembly factor
Identifier: 17.1.2.2.20
Parent bin: Protein biosynthesis > cytosolic ribosome > small subunit (SSU) > SSU processome
